# Protein homeostasis > ubiquitin-proteasome system > ubiquitin-fold protein conjugation > Cullin-based ubiquitylation complexes > CUL3-BTB E3 ubiquitin ligase complexes > BTB/POZ substrate adaptor activities > substate adaptor (FBL)

Organism: Schrenkiella parvula
Source: MapMan bin assignment (PLAZA 5.0)

Genes assigned to this bin (1):
- Sp4g18660

Identifier: 19.2.2.8.2.2.3
Parent bin: Protein homeostasis > ubiquitin-proteasome system > ubiquitin-fold protein conjugation > Cullin-based ubiquitylation complexes > CUL3-BTB E3 ubiquitin ligase complexes > BTB/POZ substrate adaptor activities
